EMBL GEMs Thermophagus xiamenensis HS1: Glyoxylate and dicarboxylate metabolism
Organism: Thermophagus xiamenensis HS1
3 reactions and 1 gene.
The model file names no subsystems; reactions are grouped by the subsystem or pathway that their identifiers have in BiGG, VMH, KEGG or MetaCyc, so a group may be only a fragment of its pathway.

1. Glycolate oxidase, EC 1.1.3.15
   Glycolate + O2 => Glyoxylate + Hydrogen peroxide  (cytosol)

2. Glyoxylate dehydrogenase, EC 1.2.3.5
   Glyoxylate + H2O + O2 => H+ + Hydrogen peroxide + Oxalate  (cytosol)
   Genes: WP_010528018.1

3. Serine-glyoxilate aminotransferase, EC 2.6.1.45
   Glyoxylate + L-Serine <=> Glycine + Hydroxypyruvate  (cytosol)